Pyrimidine salvage in Homoserinibacter YIM 151385

Genome GCF_027912415.1 (Actinomycetota); 10 of 11 orthologous groups present.

- Cdd, Cytidine deaminase (COG0295; EC 3.5.4.5): OF852_RS07665 (WP_271121136.1, 117 aa)
  (1) cytidine + H2O + H(+) = uridine + NH4(+). (2) 2'-deoxycytidine + H2O + H(+) = 2'-deoxyuridine + NH4(+)
- SsnA, Cytosine deaminase (COG0402; EC 3.5.4.1): OF852_RS12240 (WP_271119440.1, 450 aa)
  cytosine + H2O + H(+) = uracil + NH4(+)
- Upp, Uracil phosphoribosyltransferase (COG0035; EC 2.4.2.9): OF852_RS08850 (WP_271118801.1, 211 aa)
  UMP + diphosphate = 5-phospho-alpha-D-ribose 1-diphosphate + uracil
- PyrR, Uracil phosphoribosyltransferase (COG2065; EC 2.4.2.9): OF852_RS03465 (WP_271120421.1, 178 aa)
  UMP + diphosphate = 5-phospho-alpha-D-ribose 1-diphosphate + uracil
- Udk, Uridine kinase (COG0572; EC 2.7.1.48): OF852_RS05675 (WP_271120829.1, 174 aa)
  (1) uridine + ATP = UMP + ADP + H(+). (2) cytidine + ATP = CMP + ADP + H(+)
- DeoA, Thymidine phosphorylase (COG0213; EC 2.4.2.4): OF852_RS07660 (WP_271118586.1, 431 aa)
  thymidine + phosphate = 2-deoxy-alpha-D-ribose 1-phosphate + thymine
- NrdB, Ribonucleotide reductase beta subunit (COG0208; EC 1.17.4.1): OF852_RS13750 (WP_271119723.1, 332 aa)
  a 2'-deoxyribonucleoside 5'-diphosphate + [thioredoxin]-disulfide + H2O = a ribonucleoside 5'-diphosphate + [thioredoxin]-dithiol
- NrdA, Ribonucleotide reductase alpha subunit (COG0209; EC 1.17.4.1): OF852_RS13745 (WP_271119722.1, 823 aa)
  a 2'-deoxyribonucleoside 5'-diphosphate + [thioredoxin]-disulfide + H2O = a ribonucleoside 5'-diphosphate + [thioredoxin]-dithiol
- Tdk, Thymidine kinase (COG1435; EC 2.7.1.21): OF852_RS07980 (WP_271118643.1, 221 aa)
  thymidine + ATP = dTMP + ADP + H(+)
- URH1, Pyrimidine-specific ribonucleoside hydrolase (COG1957; EC 3.2.2.8): OF852_RS01445 (WP_271120039.1, 323 aa), OF852_RS07690 (WP_271118591.1, 328 aa)
  a pyrimidine ribonucleoside + H2O = a pyrimidine nucleobase + D-ribose
Not found in this genome: Udp (COG2820)
